L-leucine biosynthesis in Staphylococcus simiae CCM 7213 = CCUG 51256

Class: Amino-acid biosynthesis. Proteins placed by automatic annotation (unreviewed entries).

Sub-pathway: L-leucine from 3-methyl-2-oxobutanoate
Step 1 of 4: 2-isopropylmalate synthase (EC 2.3.3.13). Genes: leuA (SS7213T_10389, G5JKR6)
  3-methyl-2-oxobutanoate + acetyl-CoA + H2O = (2S)-2-isopropylmalate + CoA + H(+) [RHEA:21524]
Step 2 of 4: 3-isopropylmalate dehydratase (EC 4.2.1.33). Genes: leuD (SS7213T_10374, G5JKR3), leuC (SS7213T_10379, G5JKR4)
  (2R,3S)-3-isopropylmalate = (2S)-2-isopropylmalate [RHEA:32287]
Step 3 of 4: 3-isopropylmalate dehydrogenase (EC 1.1.1.85). Genes: leuB (SS7213T_10384, G5JKR5)
  (2R,3S)-3-isopropylmalate + NAD(+) = 4-methyl-2-oxopentanoate + CO2 + NADH [RHEA:32271]
Step 4 of 4: branched-chain-amino-acid transaminase (EC 2.6.1.42). Genes: SS7213T_07298 (G5JJ11)
  L-valine + 2-oxoglutarate = 3-methyl-2-oxobutanoate + L-glutamate [RHEA:24813]
  L-isoleucine + 2-oxoglutarate = (S)-3-methyl-2-oxopentanoate + L-glutamate [RHEA:24801]
  L-leucine + 2-oxoglutarate = 4-methyl-2-oxopentanoate + L-glutamate [RHEA:18321]
